S-adenosyl-L-methionine biosynthesis in Rhodothermus marinus DSM 4252

Class: Amino-acid biosynthesis. Proteins placed by automatic annotation (unreviewed entries).

Sub-pathway: S-adenosyl-L-methionine from L-methionine
Step 1 of 1: methionine adenosyltransferase (EC 2.5.1.6). Genes: metK (Rmar_2688, D0MGJ7)
  L-methionine + ATP + H2O = S-adenosyl-L-methionine + phosphate + diphosphate [RHEA:21080]
